MapMan bin: Protein modification > phosphorylation > protein aspartate phosphatase superfamily > FCP phosphatase families > subcluster I phosphatase
Species: Salvia bowleyana
Database: MapMan bin assignment (PLAZA 5.0)
Identifier: 18.4.26.1.7
Parent bin: Protein modification > phosphorylation > protein aspartate phosphatase superfamily > FCP phosphatase families

Genes assigned to this bin (3):
- SalBow1G1712
- SalBow1G4387
- SalBow7G4461
